Novobiocin biosynthesis - Microbacterium wangruii
KEGG pathway mwn00401
Organism: Microbacterium wangruii (Prokaryotes > Bacteria > Actinomycetota > Microbacterium)
Genes are placed on KEGG's reference pathway by orthology. The organism may not use every step.
Only part of this genome's gene assignments is listed here.
Class: Metabolism > Biosynthesis of other secondary metabolites

Reactions
* L-Tyrosine <=> 3-(4-Hydroxyphenyl)pyruvate. L-Tyrosine + 2-Oxoglutarate <=> 3-(4-Hydroxyphenyl)pyruvate + L-Glutamate (R00734, EC 2.6.1.1). Catalysed by aspartate aminotransferase: QNO26_03200.
